A KEGG organism pathway
Organism: Orrella daihaiensis (Prokaryotes > Bacteria > Betaproteobacteria > Orrella)
Derived from the reference map by orthology, which does not show that the pathway is active here.
Only part of this genome's gene assignments is listed here.

## Reaction sequence 1
(1) Pyruvate + Thiamin diphosphate => 2-(alpha-Hydroxyethyl)thiamine diphosphate. Pyruvate + Thiamin diphosphate <=> 2-(alpha-Hydroxyethyl)thiamine diphosphate + CO2 (R00014, EC 1.2.4.1). Catalysed by pyruvate dehydrogenase E1 component: mdeB (DHf2319_03630), aceE (DHf2319_06430).
(2) 2-(alpha-Hydroxyethyl)thiamine diphosphate + Enzyme N6-(lipoyl)lysine <=> [Dihydrolipoyllysine-residue acetyltransferase] S-acetyldihydrolipoyllysine + Thiamin diphosphate (R03270, EC 1.2.4.1). Catalysed by pyruvate dehydrogenase E1 component: mdeB, aceE.
(3) [Dihydrolipoyllysine-residue acetyltransferase] S-acetyldihydrolipoyllysine => Acetyl-CoA + Enzyme N6-(dihydrolipoyl)lysine. Acetyl-CoA + Enzyme N6-(dihydrolipoyl)lysine <=> CoA + [Dihydrolipoyllysine-residue acetyltransferase] S-acetyldihydrolipoyllysine (R02569, EC 2.3.1.12). Catalysed by pyruvate dehydrogenase E2 component (dihydrolipoyllysine-residue acetyltransferase): aceF (DHf2319_06435).
* Alternative to steps 1-3: Pyruvate => Acetyl-CoA. Pyruvate + CoA + NAD+ <=> Acetyl-CoA + CO2 + NADH + H+ (R00209, EC 1.2.1.104). Catalysed by pyruvate dehydrogenase E1 component: mdeB, aceE; dihydrolipoyl dehydrogenase: DHf2319_06105, lpdA (DHf2319_06440), lpdA (DHf2319_09220); pyruvate dehydrogenase E2 component (dihydrolipoyllysine-residue acetyltransferase): aceF.
(4) Enzyme N6-(dihydrolipoyl)lysine <=> Enzyme N6-(lipoyl)lysine. Enzyme N6-(dihydrolipoyl)lysine + NAD+ <=> Enzyme N6-(lipoyl)lysine + NADH + H+ (R07618, EC 1.8.1.4). Catalysed by dihydrolipoyl dehydrogenase: DHf2319_06105, lpdA.

## Reaction sequence 2
(1) Octanoyl-[acp] => [Lipoyl-carrier protein E2]-N6-octanoyl-L-lysine. Octanoyl-[acp] + Lipoyl-carrier protein E2 <=> [Lipoyl-carrier protein E2]-N6-octanoyl-L-lysine + Acyl-carrier protein (R12427, EC 2.3.1.181). Catalysed by lipoyl(octanoyl) transferase: lipB (DHf2319_13135).
(2) [Lipoyl-carrier protein E2]-N6-octanoyl-L-lysine => Enzyme N6-(dihydrolipoyl)lysine. [Lipoyl-carrier protein E2]-N6-octanoyl-L-lysine + [Fe-S] cluster scaffold protein carrying a [4Fe-4S]2+ cluster + 2 S-Adenosyl-L-methionine + 2 Reduced [2Fe-2S] ferredoxin + 8 H+ <=> Enzyme N6-(dihydrolipoyl)lysine + [Fe-S] cluster scaffold protein + 2 Hydrogen sulfide + 4 Fe2+ + 2 L-Methionine + 2 5'-Deoxyadenosine + 2 Oxidized [2Fe-2S] ferredoxin (R12423, EC 2.8.1.8). Catalysed by lipoyl synthase: lipA (DHf2319_13130).
(3) From the substrate of step 1: Octanoyl-[acp] => [Glycine cleavage system H]-N6-octanoyl-L-lysine. Octanoyl-[acp] + Glycine cleavage system H <=> [Glycine cleavage system H]-N6-octanoyl-L-lysine + Acyl-carrier protein (R12428, EC 2.3.1.181). Catalysed by lipoyl(octanoyl) transferase: lipB.
(4) [Glycine cleavage system H]-N6-octanoyl-L-lysine => Dihydrolipoylprotein. [Glycine cleavage system H]-N6-octanoyl-L-lysine + [Fe-S] cluster scaffold protein carrying a [4Fe-4S]2+ cluster + 2 S-Adenosyl-L-methionine + 2 Reduced [2Fe-2S] ferredoxin + 8 H+ <=> Dihydrolipoylprotein + [Fe-S] cluster scaffold protein + 2 Hydrogen sulfide + 4 Fe2+ + 2 L-Methionine + 2 5'-Deoxyadenosine + 2 Oxidized [2Fe-2S] ferredoxin (R12424, EC 2.8.1.8). Catalysed by lipoyl synthase: lipA.

## Reaction sequence 3
(1) Glycine + Lipoylprotein <=> [Protein]-S8-aminomethyldihydrolipoyllysine + CO2 (R03425, EC 1.4.4.2). Catalysed by glycine cleavage system P protein (glycine dehydrogenase): gcvP (DHf2319_02240).
(2) [Protein]-S8-aminomethyldihydrolipoyllysine + Tetrahydrofolate <=> Dihydrolipoylprotein + 5,10-Methylenetetrahydrofolate + Ammonia (R04125, EC 2.1.2.10). Catalysed by glycine cleavage system T protein (aminomethyltransferase): gcvT (DHf2319_02230).
(3) Dihydrolipoylprotein <=> Lipoylprotein. Dihydrolipoylprotein + NAD+ <=> Lipoylprotein + NADH + H+ (R03815, EC 1.8.1.4). Catalysed by dihydrolipoyl dehydrogenase: DHf2319_06105, lpdA.
(4) From the substrate of step 2: Glycine + Tetrahydrofolate => Ammonia + 5,10-Methylenetetrahydrofolate. Glycine + Tetrahydrofolate + NAD+ <=> 5,10-Methylenetetrahydrofolate + Ammonia + CO2 + NADH + H+ (R01221, EC 1.4.1.27). Catalysed by glycine cleavage system P protein (glycine dehydrogenase): gcvP; dihydrolipoyl dehydrogenase: DHf2319_06105, lpdA; glycine cleavage system T protein (aminomethyltransferase): gcvT; glycine cleavage system H protein: gcvH (DHf2319_02235).

## Further reactions
* 2-Oxoglutarate + Thiamin diphosphate => 3-Carboxy-1-hydroxypropyl-ThPP. 2-Oxoglutarate + Thiamin diphosphate <=> 3-Carboxy-1-hydroxypropyl-ThPP + CO2 (R00621, EC 1.2.4.2). Catalysed by 2-oxoglutarate dehydrogenase E1 component: DHf2319_09230.
* 3-Carboxy-1-hydroxypropyl-ThPP + Enzyme N6-(lipoyl)lysine <=> [Dihydrolipoyllysine-residue succinyltransferase] S-succinyldihydrolipoyllysine + Thiamin diphosphate (R03316, EC 1.2.4.2). Catalysed by 2-oxoglutarate dehydrogenase E1 component: DHf2319_09230.
* [Dihydrolipoyllysine-residue succinyltransferase] S-glutaryldihydrolipoyllysine => Enzyme N6-(dihydrolipoyl)lysine + Glutaryl-CoA. Glutaryl-CoA + Enzyme N6-(dihydrolipoyl)lysine <=> CoA + [Dihydrolipoyllysine-residue succinyltransferase] S-glutaryldihydrolipoyllysine (R02571, EC 2.3.1.61). Catalysed by 2-oxoglutarate dehydrogenase E2 component (dihydrolipoamide succinyltransferase): odhB (DHf2319_09225).
* [Dihydrolipoyllysine-residue succinyltransferase] S-succinyldihydrolipoyllysine => Succinyl-CoA + Enzyme N6-(dihydrolipoyl)lysine. Succinyl-CoA + Enzyme N6-(dihydrolipoyl)lysine <=> CoA + [Dihydrolipoyllysine-residue succinyltransferase] S-succinyldihydrolipoyllysine (R02570, EC 2.3.1.61). Catalysed by 2-oxoglutarate dehydrogenase E2 component (dihydrolipoamide succinyltransferase): odhB.

Name of this pathway: Lipoic acid metabolism - Orrella daihaiensis
KEGG pathway odh00785
Class: Metabolism > Metabolism of cofactors and vitamins

## Modules complete in this genome
* Glycine cleavage system (M00621)
* Pyruvate oxidation, pyruvate => acetyl-CoA (M00307)
* Lipoic acid biosynthesis, plants and bacteria, octanoyl-ACP => dihydrolipoyl-E2/H (M00881)
